Organism: Zea mays
Source: MapMan bin assignment (MapMan store resource 537)

HAT histone acetyltransferase module (7):
- LOC100273149 (uncharacterized LOC100273149)
- LOC103629278 (uncharacterized LOC103629278)
- LOC103637325 (uncharacterized LOC103637325)
- LOC103650763 (uncharacterized LOC103650763)
- LOC542030 (histone acetyl transferase GNAT/MYST 101)
- LOC542031 (uncharacterized LOC542031)
- LOC542677 (uncharacterized LOC542677)

DUB histone deubiquitinating module (5):
- LOC100276869 (uncharacterized LOC100276869)
- LOC100282361 (uncharacterized LOC100282361)
- LOC103645851 (ubiquitin carboxyl-terminal hydrolase 22)
- LOC100193962 (uncharacterized LOC100193962)
- Zm00001d042228

SPT recruitment module (13):
- LOC103638720 (transcription initiation factor TFIID subunit 1)
- LOC103653535 (uncharacterized LOC103653535)
- LOC100272667 (uncharacterized LOC100272667)
- LOC103654689 (protein PHYTOCHROME-DEPENDENT LATE-FLOWERING)
- LOC100216774 (uncharacterized LOC100216774)
- LOC103650260 (transcriptional regulator of RNA polII SAGA subunit)
- LOC100193654 (uncharacterized LOC100193654)
- LOC100282526 (uncharacterized LOC100282526)
- LOC100382790 (transformation/transcription domain-associated protein)
- LOC103645818 (uncharacterized LOC103645818)
- LOC100383983 (transcriptional regulator of RNA polII SAGA subunit)
- LOC100275576 (uncharacterized LOC100275576)
- LOC100273788 (transcriptional regulator of RNA polII SAGA subunit)

Component CHR5 (1):
LOC103633530

MapMan bin: RNA biosynthesis > RNA polymerase II-dependent transcription > transcription co-activation > SAGA complex
Identifier: 15.3.4.3
Parent bin: RNA biosynthesis > RNA polymerase II-dependent transcription > transcription co-activation
Child terms with annotated genes: RNA biosynthesis > RNA polymerase II-dependent transcription > transcription co-activation > SAGA complex > HAT histone acetyltransferase module (7); RNA biosynthesis > RNA polymerase II-dependent transcription > transcription co-activation > SAGA complex > DUB histone deubiquitinating module (5); RNA biosynthesis > RNA polymerase II-dependent transcription > transcription co-activation > SAGA complex > SPT recruitment module (13); RNA biosynthesis > RNA polymerase II-dependent transcription > transcription co-activation > SAGA complex > component CHR5 (1)
